TCA cycle in Zea mays

Organism: Zea mays. PlantSEED functional roles with their genes and reactions; genes were assigned by protein similarity to curated Arabidopsis enzymes.

NAD-dependent malic enzyme (EC 1.1.1.38)
  genes: LOC100191942 (GRMZM2G406672_P01), LOC100501486 (GRMZM2G085747_P05)
  NAD + L-Malate <=> NADH + CO2 + Pyruvate
Dihydrolipoamide acetyltransferase component of pyruvate dehydrogenase complex (EC 2.3.1.12)
  genes: LOC103644210 (GRMZM2G082664_P01), LOC541781 (GRMZM2G015132_P01), LOC100284493 (GRMZM2G161969_P01), LOC100279373 (GRMZM2G117786_P01), LOC100272519 (GRMZM2G058702_P01), LOC100285796 (GRMZM2G121200_P01), LOC100192900 (GRMZM2G165176_P01), LOC100274483 (GRMZM2G036534_P01)
  NAD + CoA + Pyruvate <=> NADH + CO2 + Acetyl-CoA
Dihydrolipoamide dehydrogenase of pyruvate dehydrogenase complex (EC 1.8.1.4)
  genes: LOC100383599 (GRMZM2G073774_P01), LOC100381818 (GRMZM2G145595_P01), LOC100383599 (GRMZM2G152958_P01)
  NAD + CoA + Pyruvate <=> NADH + CO2 + Acetyl-CoA
Pyruvate dehydrogenase E1 component alpha subunit (EC 1.2.4.1)
  genes: GRMZM2G147834_P01, LOC100283889 (GRMZM2G140150_P01), LOC732791 (GRMZM2G361693_P01), LOC100272256 (GRMZM2G027627_P01), GRMZM2G029512_P01, LOC100272834 (GRMZM2G033894_P01)
  NAD + CoA + Pyruvate <=> NADH + CO2 + Acetyl-CoA
Pyruvate dehydrogenase E1 component beta subunit (EC 1.2.4.1)
  genes: LOC542483 (GRMZM2G097226_P02), LOC542607 (GRMZM2G128121_P01), LOC541705 (GRMZM2G043198_P01), LOC100284103 (GRMZM2G088565_P01), LOC100282233 (GRMZM2G127546_P01)
  NAD + CoA + Pyruvate <=> NADH + CO2 + Acetyl-CoA
Citrate synthase (si) (EC 2.3.3.1)
  genes: LOC100275174 (GRMZM2G135588_P01), LOC100194338 (GRMZM2G064023_P03), LOC100279573 (GRMZM2G063851_P01), LOC100280203 (GRMZM2G063909_P01)
  CoA + H+ + Citrate <=> H2O + Acetyl-CoA + Oxaloacetate
Malate dehydrogenase (EC 1.1.1.37)
  genes: LOC100282134 (GRMZM2G072744_P01), LOC100193491 (GRMZM2G077415_P01), LOC100193743 (GRMZM2G161245_P01), LOC107305678 (GRMZM2G141289_P01), LOC100193663 (GRMZM2G068455_P02), LOC100272900 (GRMZM2G466833_P01), LOC100274264 (GRMZM2G154595_P01), LOC542598 (GRMZM2G415359_P02), LOC103648465 (GRMZM2G101290_P02)
  NAD + L-Malate <=> NADH + Oxaloacetate + H+
Succinyl-CoA ligase [ADP-forming] alpha chain (EC 6.2.1.5)
  genes: LOC100216609 (GRMZM2G072054_P01), LOC100283329 (GRMZM2G039251_P01)
  ATP + CoA + Succinate <=> ADP + Phosphate + Succinyl-CoA
Succinyl-CoA ligase [ADP-forming] beta chain (EC 6.2.1.5)
  genes: LOC100284826 (GRMZM2G064695_P03), GRMZM2G094614_P02
  ATP + CoA + Succinate <=> ADP + Phosphate + Succinyl-CoA
2-oxoglutarate dehydrogenase E1 component (EC 1.2.4.2)
  genes: LOC100383412 (GRMZM2G151169_P01), LOC100383847 (GRMZM2G151041_P02), LOC100383579 (GRMZM2G142863_P01)
  NAD + CoA + 2-Oxoglutarate <=> NADH + CO2 + Succinyl-CoA
Dihydrolipoamide dehydrogenase of 2-oxoglutarate dehydrogenase (EC 1.8.1.4)
  genes: LOC103650140 (GRMZM2G462140_P01), LOC100501719 (GRMZM2G335657_P01)
  NAD + CoA + 2-Oxoglutarate <=> NADH + CO2 + Succinyl-CoA
Dihydrolipoamide succinyltransferase component (E2) of 2-oxoglutarate dehydrogenase complex (EC 2.3.1.61)
  genes: LOC100280624 (GRMZM2G079538_P01), LOC100284269 (GRMZM5G807639_P03)
  NAD + CoA + 2-Oxoglutarate <=> NADH + CO2 + Succinyl-CoA
Malate synthase (EC 2.3.3.9)
  genes: LOC542252 (GRMZM2G102183_P03)
  CoA + H+ + L-Malate <=> H2O + Acetyl-CoA + Glyoxalate
Isocitrate lyase (EC 4.1.3.1), group II (plants and fungi)
  genes: LOC103633249 (GRMZM2G056369_P01)
  D-threo-Isocitric acid <=> Succinate + Glyoxalate
Fumarate hydratase class II (EC 4.2.1.2)
  genes: LOC100279871 (GRMZM2G010823_P01)
  L-Malate <=> H2O + Fumarate
Aconitate hydratase (EC 4.2.1.3)
  genes: LOC103647708 (GRMZM2G171707_P01), LOC100281040 (GRMZM5G858454_P02), LOC100304277 (GRMZM2G176397_P01), GRMZM2G127429_P01, LOC100304315 (GRMZM2G009808_P01), LOC103646899 (GRMZM2G467338_P02), LOC100216599 (GRMZM2G020801_P01), LOC100273695 (GRMZM2G364988_P01), GRMZM2G311024_P02, GRMZM2G036131_P01, GRMZM2G005545_P01, GRMZM2G029204_P01
  D-threo-Isocitric acid <=> H2O + cis-Aconitate
  Citrate <=> H2O + cis-Aconitate
Succinate dehydrogenase (ubiquinone) cytochrome b560 subunit SDH3/SDHC
  genes: LOC100281355 (GRMZM2G087651_P01), LOC100283351 (GRMZM2G039542_P01)
  Succinate + Ubiquinone-8 => Fumarate + Ubiquinol-8
Succinate dehydrogenase (ubiquinone) flavoprotein subunit SDH1/SDHA (EC 1.3.5.1)
  genes: LOC100280324 (GRMZM2G079888_P01), LOC100279930 (GRMZM2G064799_P01)
  Succinate + Ubiquinone-8 => Fumarate + Ubiquinol-8
Succinate dehydrogenase (ubiquinone) iron-sulfur subunit SDH2/SDHB (EC 1.3.5.1)
  genes: GRMZM2G433948_P01, GRMZM2G138529_P01, LOC100216648 (GRMZM2G134134_P02), GRMZM2G029023_P01, GRMZM2G302259_P02, GRMZM2G387480_P01, GRMZM2G023760_P01, GRMZM2G377563_P01, GRMZM2G126412_P01
  Succinate + Ubiquinone-8 => Fumarate + Ubiquinol-8
Succinate dehydrogenase (ubiquinone) plant-specific subunit SDH5
  genes: LOC100276029 (GRMZM2G076524_P01), LOC100279385 (GRMZM2G146965_P01)
  Succinate + Ubiquinone-8 => Fumarate + Ubiquinol-8
Succinate dehydrogenase (ubiquinone) plant-specific subunit SDH6
  genes: LOC100280345 (GRMZM2G117984_P02), LOC100501513 (GRMZM2G105438_P01)
  Succinate + Ubiquinone-8 => Fumarate + Ubiquinol-8
Succinate dehydrogenase (ubiquinone) plant-specific subunit SDH7
  genes: LOC100275994 (GRMZM2G122780_P01), LOC100194208 (GRMZM2G119950_P01)
  Succinate + Ubiquinone-8 => Fumarate + Ubiquinol-8
Succinate dehydrogenase (ubiquinone) plant-specific subunit SDH8
  genes: GRMZM2G064344_P01, LOC100500978 (GRMZM5G809335_P01), GRMZM2G103108_P01
  Succinate + Ubiquinone-8 => Fumarate + Ubiquinol-8
Pyruvate decarboxylase (EC 4.1.1.1)
  genes: AC197705.4_FGP001, LOC103634444 (GRMZM2G434792_P01), GRMZM2G111250_P01, LOC542651 (GRMZM2G038821_P01), GRMZM2G024374_P01, LOC541919 (GRMZM2G087186_P01)
  Pyruvate + H+ => CO2 + Acetaldehyde
Acetolactate synthase large subunit (EC 2.2.1.6)
  genes: LOC100274341 (GRMZM2G143357_P01), LOC100285396 (GRMZM2G143008_P01)
  2 Pyruvate + H+ => CO2 + (S)-2-Acetolactate
  Pyruvate + H+ + 2-Oxobutyrate => CO2 + 2-Aceto-2-hydroxybutanoate
Acetolactate synthase small subunit (EC 2.2.1.6)
  genes: LOC100284799 (GRMZM2G407044_P01), LOC100381801 (GRMZM2G007647_P01), LOC100279727 (GRMZM2G077215_P01)
  2 Pyruvate + H+ => CO2 + (S)-2-Acetolactate
  Pyruvate + H+ + 2-Oxobutyrate => CO2 + 2-Aceto-2-hydroxybutanoate

Class: Central Carbon

MetaCyc pathways covered: glyoxylate cycle; TCA cycle II (plants and fungi)